Organism: Micromonospora echinospora. Proteins placed by automatic annotation (unreviewed entries).

Member: glucuronate isomerase (EC 5.3.1.12). Genes: GA0070618_6011 (A0A1C4ZZ09)
  D-glucuronate = D-fructuronate [RHEA:13049]

Pathway: pentose and glucuronate interconversion (carbohydrate metabolism) in Micromonospora echinospora.
